EMBL GEMs Nocardioides alpinus CGMCC 1 10697: Transport, extracellular
Organism: Nocardioides alpinus CGMCC 1 10697
28 reactions and 16 genes.
The model file names no subsystems; reactions are grouped by the subsystem or pathway that their identifiers have in BiGG, VMH, KEGG or MetaCyc, so a group may be only a fragment of its pathway.

1. Acetoacetate transport via proton symport (ACACt2)
   Acetoacetate [extracellular space] + H+ [extracellular space] ⇌ Acetoacetate [cytosol] + H+ [cytosol]
   Genes: WP_091200933.1

2. Acetaldehyde reversible transport (ACALDt)
   Acetaldehyde [extracellular space] ⇌ Acetaldehyde [cytosol]
   Genes: none (spontaneous)

3. L arganine reversible transport via proton symport (ARGt2r)
   L-Arginine [extracellular space] + H+ [extracellular space] → L-Arginine [cytosol] + H+ [cytosol]
   Genes: WP_091201100.1

4. Butyrate transport via proton symport, reversible (BUTt2r)
   Butyrate (n-C4:0) [extracellular space] + H+ [extracellular space] ⇌ Butyrate (n-C4:0) [cytosol] + H+ [cytosol]
   Genes: WP_091200933.1

5. Lysine/Cadaverine antiporter (CADVt)
   1,5-Diaminopentane [cytosol] + H+ [extracellular space] + L-Lysine [extracellular space] → H+ [cytosol] + L-Lysine [cytosol] + 1,5-Diaminopentane [extracellular space]

6. CO2 transporter via diffusion (CO2t)
   CO2 [extracellular space] ⇌ CO2 [cytosol]
   Genes: none (spontaneous)

7. D lactate transport via proton symport (D_LACt2)
   H+ [extracellular space] + D-Lactate [extracellular space] ⇌ H+ [cytosol] + D-Lactate [cytosol]

8. Deoxyribose transport via ABC system (DRIBabc)
   ATP [cytosol] + H2O [cytosol] + Deoxyribose [extracellular space] → ADP [cytosol] + H+ [cytosol] + Phosphate [cytosol] + Deoxyribose [cytosol]

9. Ethanolamine transport via diffusion  extracellular (ETHAt)
   Ethanolamine [extracellular space] ⇌ Ethanolamine [cytosol]

10. Guanine reversible transport via proton symport (GUAt2r)
   Guanine [extracellular space] + H+ [extracellular space] → Guanine [cytosol] + H+ [cytosol]
   Genes: WP_091198348.1

11. H2O transport via diffusion (H2Ot)
   H2O [extracellular space] ⇌ H2O [cytosol]
   Genes: WP_091200931.1 (can also be spontaneous)

12. H2St
   Hydrogen sulfide [extracellular space] ⇌ Hydrogen sulfide [cytosol]
   Genes: none (spontaneous)

13. Hypoxanthine reversible transport via proton symport (HXANt2r)
   H+ [extracellular space] + Hypoxanthine [extracellular space] → H+ [cytosol] + Hypoxanthine [cytosol]
   Genes: WP_091198348.1

14. Potassium reversible transport  via proton symport (Kt2r)
   H+ [extracellular space] + Potassium [extracellular space] → H+ [cytosol] + Potassium [cytosol]
   Genes: WP_091193414.1

15. Melibiose transport in via symport (MELIBt2)
   H+ [extracellular space] + Melibiose [extracellular space] → H+ [cytosol] + Melibiose [cytosol]

16. L methionine reversible transport via proton symport (METt2r)
   H+ [extracellular space] + L-Methionine [extracellular space] ⇌ H+ [cytosol] + L-Methionine [cytosol]

17. Sodium proton antiporter  HNA is 11 (NAt3_1)
   Sodium [cytosol] + H+ [extracellular space] → H+ [cytosol] + Sodium [extracellular space]
   Genes: WP_091198948.1 or WP_091199672.1 or WP_091201509.1

18. Ammonia reversible transport (NH4t)
   Ammonium [extracellular space] ⇌ Ammonium [cytosol]
   Genes: WP_091197004.1 (can also be spontaneous)

19. NMN permease (NMNP)
   NMN [extracellular space] → NMN [cytosol]
   Genes: WP_091199282.1

20. O2 transport  diffusion (O2t)
   O2 [extracellular space] ⇌ O2 [cytosol]
   Genes: none (spontaneous)

21. Phosphate reversible transport via symport (PIt2r)
   H+ [extracellular space] + Phosphate [extracellular space] ⇌ H+ [cytosol] + Phosphate [cytosol]
   Genes: WP_091194324.1

22. Pantothenate reversible transport via proton symport (PNTOt2)
   H+ [extracellular space] + (R)-Pantothenate [extracellular space] ⇌ H+ [cytosol] + (R)-Pantothenate [cytosol]
   Genes: WP_091198961.1

23. L proline reversible transport via proton symport (PROt2r)
   H+ [extracellular space] + L-Proline [extracellular space] ⇌ H+ [cytosol] + L-Proline [cytosol]
   Genes: WP_091194627.1

24. Pyridoxine transport via diffusion (PYDXNtr)
   Pyridoxine [extracellular space] ⇌ Pyridoxine [cytosol]

25. SO4t4 2 (SO4t4_2)
   2 Sodium [extracellular space] + Sulfate [extracellular space] → 2 Sodium [cytosol] + Sulfate [cytosol]
   Genes: WP_091201804.1

26. Spermidine transport out via proton antiport (SPMDt3)
   Spermidine [cytosol] + H+ [extracellular space] → H+ [cytosol] + Spermidine [extracellular space]
   Genes: WP_091194670.1

27. Succinate transport via proton symport (SUCCt2r)
   H+ [extracellular space] + Succinate [extracellular space] ⇌ H+ [cytosol] + Succinate [cytosol]
   Genes: WP_091201656.1

28. Thiamine transport in via proton symport (THMt2)
   H+ [extracellular space] + Thiamin [extracellular space] → H+ [cytosol] + Thiamin [cytosol]